B-cell antigen receptor complex-associated protein

Organism: Bos taurus

Subunits
B-cell antigen receptor complex-associated protein alpha chain (CD79A, UniProt Q28134). Required in cooperation with CD79B for initiation of the signal transduction cascade activated by binding of antigen to the B-cell antigen receptor complex (BCR) which leads to internalization of the complex, trafficking to late endosomes and antigen presentation. Also required for BCR surface expression and for efficient differentiation of pro- and pre-B-cells. Stimulates SYK autophosphorylation and activation. Binds to BLNK, bringing BLNK into proximity with SYK and allowing SYK to phosphorylate BLNK. Also interacts with and increases activity of some Src-family tyrosine kinases. Represses BCR signaling during development of immature B-cells (By similarity).
CD79b molecule (CD79B, UniProt F1MMQ7)

Regulation
[B-cell antigen receptor complex-associated protein:B-cell receptor:Phosphate] activates (+) Tyrosine-protein kinase Lyn